One carbon pool by folate - Yersinia canariae
KEGG pathway yca00670
Organism: Yersinia canariae (Prokaryotes > Bacteria > Enterobacteria > Yersinia)
The steps and any description are KEGG's general ones. This genome's genes are matched to them by orthology.
Only part of this genome's gene assignments is listed here.
Class: Metabolism > Metabolism of cofactors and vitamins

[C1-unit interconversion, prokaryotes (module M00140, partly present)]
1) Tetrahydrofolate <=> 5,10-Methylenetetrahydrofolate. 5,10-Methylenetetrahydrofolate + Glycine + H2O <=> Tetrahydrofolate + L-Serine (R00945, EC 2.1.2.1). Catalysed by glycine hydroxymethyltransferase: F0T03_05705.
2) 5,10-Methylenetetrahydrofolate <=> 5,10-Methenyltetrahydrofolate. 5,10-Methylenetetrahydrofolate + NADP+ <=> 5,10-Methenyltetrahydrofolate + NADPH (R01220, EC 1.5.1.5). Catalysed by methylenetetrahydrofolate dehydrogenase (NADP+) / methenyltetrahydrofolate cyclohydrolase: folD (F0T03_15850).
3) 5,10-Methenyltetrahydrofolate <=> 10-Formyltetrahydrofolate. 5,10-Methenyltetrahydrofolate + H2O <=> 10-Formyltetrahydrofolate + H+ (R01655, EC 3.5.4.9). Catalysed by methylenetetrahydrofolate dehydrogenase (NADP+) / methenyltetrahydrofolate cyclohydrolase: folD.
4) 10-Formyltetrahydrofolate <=> Tetrahydrofolate. Reaction R00943.

[Further reactions]
L-Methionine => S-Adenosyl-L-methionine. Orthophosphate + Diphosphate + S-Adenosyl-L-methionine <=> ATP + L-Methionine + H2O (R00177, EC 2.5.1.6). Catalysed by S-adenosylmethionine synthetase: metK (F0T03_17680).
5-Methyltetrahydrofolate <=> Tetrahydrofolate. 5-Methyltetrahydrofolate + L-Homocysteine <=> Tetrahydrofolate + L-Methionine (R00946, EC 2.1.1.13). Catalysed by 5-methyltetrahydrofolate--homocysteine methyltransferase: metH (F0T03_19940).
Tetrahydrofolate <=> 5,10-Methylenetetrahydrofolate. [Protein]-S8-aminomethyldihydrolipoyllysine + Tetrahydrofolate <=> Dihydrolipoylprotein + 5,10-Methylenetetrahydrofolate + Ammonia (R04125, EC 2.1.2.10). Catalysed by glycine cleavage system T protein (aminomethyltransferase): gcvT (F0T03_17560).
5,10-Methylenetetrahydrofolate <=> Dihydrofolate. dUMP + 5,10-Methylenetetrahydrofolate <=> Dihydrofolate + dTMP (R02101, EC 2.1.1.45). Catalysed by thymidylate synthase: thyA (F0T03_17210).
Dihydrofolate <=> Tetrahydrofolate. Tetrahydrofolate + NAD+ <=> Dihydrofolate + NADH + H+ (R00936, EC 1.5.1.3). Catalysed by dihydrofolate reductase: folA (F0T03_03730).
Dihydrofolate <=> Tetrahydrofolate. Tetrahydrofolate + NADP+ <=> Dihydrofolate + NADPH + H+ (R00939, EC 1.5.1.3). Catalysed by dihydrofolate reductase: folA.
5,10-Methylenetetrahydrofolate => 5-Methyltetrahydrofolate. 5-Methyltetrahydrofolate + NAD+ <=> 5,10-Methylenetetrahydrofolate + NADH + H+ (R07168, EC 1.5.1.54). Catalysed by methylenetetrahydrofolate reductase (NADH): metF (F0T03_00580).
5,10-Methenyltetrahydrofolate => Folinic acid. Folinic acid <=> 5,10-Methenyltetrahydrofolate + H2O (R02300, EC 2.1.2.10). Catalysed by glycine cleavage system T protein (aminomethyltransferase): gcvT.
5,10-Methenyltetrahydrofolate => Tetrahydrofolate. 5'-Phosphoribosylglycinamide + 5,10-Methenyltetrahydrofolate + H2O <=> 5'-Phosphoribosyl-N-formylglycinamide + Tetrahydrofolate (R04326, EC 2.1.2.2). Catalysed by phosphoribosylglycinamide formyltransferase 1: purN (F0T03_06075).
10-Formyltetrahydrofolate => Tetrahydrofolate. 10-Formyltetrahydrofolate + H2O <=> Formate + Tetrahydrofolate (R00944, EC 3.5.1.10). Catalysed by formyltetrahydrofolate deformylase: purU (F0T03_11465).
10-Formyltetrahydrofolate <=> Tetrahydrofolate. 10-Formyltetrahydrofolate + 5'-Phosphoribosylglycinamide <=> Tetrahydrofolate + 5'-Phosphoribosyl-N-formylglycinamide (R04325, EC 2.1.2.2). Catalysed by phosphoribosylglycinamide formyltransferase 1: purN.
10-Formyltetrahydrofolate <=> Tetrahydrofolate. 10-Formyltetrahydrofolate + 1-(5'-Phosphoribosyl)-5-amino-4-imidazolecarboxamide <=> Tetrahydrofolate + 1-(5'-Phosphoribosyl)-5-formamido-4-imidazolecarboxamide (R04560, EC 2.1.2.3). Catalysed by phosphoribosylaminoimidazolecarboxamide formyltransferase / IMP cyclohydrolase: purH (F0T03_20045).
Folate => Tetrahydrofolate. Tetrahydrofolate + 2 NAD+ <=> Folate + 2 NADH + 2 H+ (R00937, EC 1.5.1.3). Catalysed by dihydrofolate reductase: folA.
Folate => Tetrahydrofolate. Tetrahydrofolate + 2 NADP+ <=> Folate + 2 NADPH + 2 H+ (R00940, EC 1.5.1.3). Catalysed by dihydrofolate reductase: folA.
Folate <=> Dihydrofolate. Dihydrofolate + NAD+ <=> Folate + NADH + H+ (R02235, EC 1.5.1.3). Catalysed by dihydrofolate reductase: folA.
Folate <=> Dihydrofolate. Dihydrofolate + NADP+ <=> Folate + NADPH + H+ (R02236, EC 1.5.1.3). Catalysed by dihydrofolate reductase: folA.

[Other genes on the map]
gcvP (F0T03_17550): aminomethyl-transferring glycine dehydrogenase [K00281; EC 1.4.4.2]
F0T03_00645: dihydrolipoyl dehydrogenase [K00382; EC 1.8.1.4]
lpdA (F0T03_04095): dihydrolipoyl dehydrogenase [K00382; EC 1.8.1.4]
gcvH (F0T03_17555): glycine cleavage system protein GcvH [K02437]

[Modules complete in this genome]
Tetrahydrofolate biosynthesis, GTP => THF (M00126)
Glycine cleavage system (M00621)
